# Protein modification > phosphorylation > bifunctional cGMP-dependent protein kinase and phosphatase (PKG)

Organism: Chara braunii
Source: MapMan bin assignment (PLAZA 5.0)

Genes assigned to this bin (1):
- CBR_g34538

Identifier: 18.4.23
Parent bin: Protein modification > phosphorylation
